Tryptophan metabolism - Cimex lectularius (bed bug)
KEGG pathway clec00380
Organism: Cimex lectularius (bed bug) (Eukaryotes > Animals > Insects > other Insecta)
Projected from a reference pathway through KEGG orthologs, so not all of it need apply to this organism.
Class: Metabolism > Amino acid metabolism

## Melatonin biosynthesis, animals, tryptophan => serotonin => melatonin (module M00037, partly present)
1) L-Tryptophan => 5-Hydroxy-L-tryptophan. Tetrahydrobiopterin + L-Tryptophan + Oxygen <=> 5-Hydroxy-L-tryptophan + Dihydrobiopterin + H2O (R01814, EC 1.14.16.4). Catalysed by tryptophan 5-monooxygenase: Trhn (106661596).
2) 5-Hydroxy-L-tryptophan => Serotonin. 5-Hydroxy-L-tryptophan <=> Serotonin + CO2 (R02701, EC 4.1.1.28). Catalysed by aromatic-L-amino-acid/L-tryptophan decarboxylase: 106672560, 106668726, 106665616.
3) Serotonin => N-Acetylserotonin. Reaction R02911. No gene is listed for this step.
4) N-Acetylserotonin => Melatonin. Reaction R03130. No gene is listed for this step.

## Further reactions
L-Tryptophan => L-Formylkynurenine. L-Tryptophan + Oxygen <=> L-Formylkynurenine (R00678, EC 1.13.11.11). Catalysed by tryptophan 2,3-dioxygenase: vermilion (106665374).
L-Formylkynurenine => L-Kynurenine. L-Formylkynurenine + H2O <=> Formate + L-Kynurenine (R01959, EC 3.5.1.9). Catalysed by arylformamidase: 106661107.
L-Kynurenine => 3-Hydroxy-L-kynurenine. L-Kynurenine + Oxygen + NADPH + H+ <=> 3-Hydroxy-L-kynurenine + NADP+ + H2O (R01960, EC 1.14.13.9). Catalysed by kynurenine 3-monooxygenase: cn (106670119).
L-Tryptophan => Tryptamine. L-Tryptophan <=> Tryptamine + CO2 (R00685, EC 4.1.1.105, 4.1.1.28). Catalysed by aromatic-L-amino-acid/L-tryptophan decarboxylase: 106672560, 106668726, 106665616.
3-Hydroxyanthranilate => Cinnavalininate. 2 3-Hydroxyanthranilate + 4 Oxygen <=> Cinnavalininate + 2 Superoxide + 2 Hydrogen peroxide + 2 H+ (R02670, EC 1.11.1.6). Catalysed by catalase: 106669210, 106665783, 106668215, 106663060.
Indole-3-acetaldehyde => Indole-3-acetate. Indole-3-acetaldehyde + NAD+ + H2O <=> Indole-3-acetate + NADH + H+ (R02678, EC 1.2.1.3). Catalysed by aldehyde dehydrogenase (NAD+): 106673635, 106662070, 106662313, 106663925; aldehyde dehydrogenase family 7 member A1: Aldh7A1 (106664902).
Formylanthranilate => Anthranilate. Formylanthranilate + H2O <=> Formate + Anthranilate (R00988, EC 3.5.1.9). Catalysed by arylformamidase: 106661107.
L-Kynurenine => 4-(2-Aminophenyl)-2,4-dioxobutanoate. L-Kynurenine + 2-Oxoglutarate <=> 4-(2-Aminophenyl)-2,4-dioxobutanoate + L-Glutamate (R01956, EC 2.6.1.7). Catalysed by kynurenine---oxoglutarate transaminase / cysteine-S-conjugate beta-lyase / glutamine---phenylpyruvate transaminase: Kyat (106666336).
3-Hydroxy-L-kynurenine => 4-(2-Amino-3-hydroxyphenyl)-2,4-dioxobutanoate. 3-Hydroxy-L-kynurenine + 2-Oxoglutarate <=> 4-(2-Amino-3-hydroxyphenyl)-2,4-dioxobutanoate + L-Glutamate (R04171, EC 2.6.1.7). Catalysed by kynurenine---oxoglutarate transaminase / cysteine-S-conjugate beta-lyase / glutamine---phenylpyruvate transaminase: Kyat.
2-Oxoadipate => Glutaryl-CoA. 2-Oxoadipate + CoA + NAD+ <=> Glutaryl-CoA + CO2 + NADH + H+ (R01933, EC 1.2.1.-). Catalysed by dihydrolipoyl dehydrogenase: 106671912; 2-oxoglutarate dehydrogenase E2 component (dihydrolipoamide succinyltransferase): 106666876, 106661052; 2-oxoadipate dehydrogenase E1 component: 106667210.
Glutaryl-CoA => Crotonoyl-CoA. Glutaryl-CoA + Electron-transferring flavoprotein <=> Crotonoyl-CoA + Reduced electron-transferring flavoprotein + CO2 (R02488, EC 1.3.8.6). Catalysed by glutaryl-CoA dehydrogenase: 106664725.
Crotonoyl-CoA => (S)-3-Hydroxybutanoyl-CoA. (S)-3-Hydroxybutanoyl-CoA <=> Crotonoyl-CoA + H2O (R03026, EC 4.2.1.17). Catalysed by enoyl-CoA hydratase: Echs1 (106663057); enoyl-CoA hydratase / long-chain 3-hydroxyacyl-CoA dehydrogenase: Mtpalpha (106670657).
(S)-3-Hydroxybutanoyl-CoA => Acetoacetyl-CoA. (S)-3-Hydroxybutanoyl-CoA + NAD+ <=> Acetoacetyl-CoA + NADH + H+ (R01975, EC 1.1.1.35). Catalysed by 3-hydroxyacyl-CoA dehydrogenase: 106668531, 106669340.
Acetoacetyl-CoA => Acetyl-CoA. 2 Acetyl-CoA <=> CoA + Acetoacetyl-CoA (R00238, EC 2.3.1.9). Catalysed by acetyl-CoA C-acetyltransferase: Acat2 (106667774), Acat1 (106662170).
5-Hydroxy-N-formylkynurenine => 5-Hydroxykynurenine. 5-Hydroxy-N-formylkynurenine + H2O <=> 5-Hydroxykynurenine + Formate (R04911, EC 3.5.1.9). Catalysed by arylformamidase: 106661107.
5-Hydroxykynurenine => 5-Hydroxykynurenamine. 5-Hydroxykynurenamine + CO2 <=> 5-Hydroxykynurenine (R04909, EC 4.1.1.28). Catalysed by aromatic-L-amino-acid/L-tryptophan decarboxylase: 106672560, 106668726, 106665616.
5-Hydroxyindoleacetaldehyde => 5-Hydroxyindoleacetate. 5-Hydroxyindoleacetaldehyde + NAD+ + H2O <=> 5-Hydroxyindoleacetate + H+ + NADH (R04903, EC 1.2.1.3). Catalysed by aldehyde dehydrogenase (NAD+): 106673635, 106662070, 106662313, 106663925; aldehyde dehydrogenase family 7 member A1: Aldh7A1.
